A KEGG organism pathway
Organism: Argopecten irradians (bay scallop) (Eukaryotes > Animals > other Protostomes > Mollusks)
Projected from a reference pathway through KEGG orthologs, so not all of it need apply to this organism.

[Interactions and regulation (reference wiring, genes placed by orthology)]
  138306962 [PEX1] is linked to 138318845 [PEX6] (relation type not given).
  138318845 [PEX6] is linked to 138335559 [PEX26] (relation type not given).
  138327361 [PEX7] is linked to 138318706 [PEX5] (relation type not given).
  138318706 [PEX5] is linked to 138322957 [PEX14] (relation type not given).
  138325882 [PEX13] is linked to 138322957 [PEX14] (relation type not given).

[Genes]
  138328773: peroxisomal membrane protein PEX16-like [K13335]
  138324752: peroxisomal biogenesis factor 3-like [K13336]
  138317760: peroxisomal biogenesis factor 19-like [K13337]
  138326082: ATP-binding cassette sub-family D member 3-like [K05677; EC 7.6.2.4]
  138306962: peroxisomal ATPase PEX1-like isoform X1 [K13338; EC 3.6.4.-]
  138318845: peroxisomal ATPase PEX6-like [K13339; EC 3.6.4.-]
  138335559: peroxisome assembly protein 26-like [K13340]
  138327361: peroxisomal targeting signal 2 receptor-like [K13341]
  138318706: peroxisomal targeting signal 1 receptor-like isoform X1 [K13342]
  138322957: peroxisomal membrane protein PEX14-like isoform X1 [K13343]
  138325882: peroxisomal membrane protein PEX13-like [K13344]
  138330708: peroxisome assembly protein 12-like [K13345]
  138314799: peroxisome biogenesis factor 10-like [K13346; EC 2.3.2.27]
  138318323: peroxisome biogenesis factor 2-like [K06664; EC 2.3.2.27, 2.3.2.36]
  138318394: peroxisome biogenesis factor 2-like [K06664; EC 2.3.2.27, 2.3.2.36]
  138331473: peroxisomal membrane protein 2-like [K13347]
  138309205: uncharacterized protein [K13348]
  138315155: uncharacterized protein [K13348]
  138326014: mpv17-like protein 2 [K13348]
  138330366: peroxisomal membrane protein 4-like [K13350]
  138333285: peroxisomal membrane protein 11B-like [K13351]
  138333293: peroxisomal membrane protein 11B-like [K13351]
  138305470: peroxisomal membrane protein 11C-like [K13353]
  138322743: LOW QUALITY PROTEIN: peroxisomal membrane protein PMP34-like [K13354]
  138314297: 2-hydroxyacyl-CoA lyase 1-like [K12261; EC 4.1.2.63]
  138333363: alpha-methylacyl-CoA racemase-like [K01796; EC 5.1.99.4]
  138305095: uncharacterized protein [K00477; EC 1.14.11.18]
  138304629: peroxisomal acyl-coenzyme A oxidase 1-like [K00232; EC 1.3.3.6]
  138308468: peroxisomal acyl-coenzyme A oxidase 1-like [K00232; EC 1.3.3.6]
  138308670: peroxisomal acyl-coenzyme A oxidase 1-like [K00232; EC 1.3.3.6]
  138308802: peroxisomal acyl-coenzyme A oxidase 1-like [K00232; EC 1.3.3.6]
  138309439: peroxisomal acyl-coenzyme A oxidase 1-like [K00232; EC 1.3.3.6]
  138309815: peroxisomal acyl-coenzyme A oxidase 1-like [K00232; EC 1.3.3.6]
  138309823: peroxisomal acyl-coenzyme A oxidase 1-like [K00232; EC 1.3.3.6]
  138309862: peroxisomal acyl-coenzyme A oxidase 1-like [K00232; EC 1.3.3.6]
  138330541: peroxisomal acyl-coenzyme A oxidase 3-like [K00232; EC 1.3.3.6]
  138333440: peroxisomal multifunctional enzyme type 2-like isoform X1 [K12405; EC 1.1.1.-, 4.2.1.107, 4.2.1.119]
  138324930: sterol carrier protein 2-like isoform X1 [K08764; EC 2.3.1.176]
  138325419: sterol carrier protein 2-like [K08764; EC 2.3.1.176]
  138318202: acyl-coenzyme A amino acid N-acyltransferase 2-like isoform X1 [K00659; EC 2.3.1.65, 3.1.2.27, 3.1.2.2]
  138329148: bile acid-CoA:amino acid N-acyltransferase-like isoform X1 [K00659; EC 2.3.1.65, 3.1.2.27, 3.1.2.2]
  138314499: peroxisomal bifunctional enzyme-like [K07514; EC 4.2.1.17, 1.1.1.35, 5.3.3.8]
  138314156: 3-ketoacyl-CoA thiolase B, peroxisomal-like [K07513; EC 2.3.1.16]
  138323605: peroxisomal 2,4-dienoyl-CoA reductase [(3E)-enoyl-CoA-producing]-like isoform X1 [K13237; EC 1.3.1.124]
  138319091: delta(3,5)-Delta(2,4)-dienoyl-CoA isomerase, mitochondrial-like isoform X1 [K12663; EC 5.3.3.21]
  138320089: delta(3,5)-Delta(2,4)-dienoyl-CoA isomerase, mitochondrial-like [K12663; EC 5.3.3.21]
  138304694: ATP-binding cassette sub-family D member 2-like isoform X1 [K05676; EC 7.6.2.4]
  138319135: lysosomal cobalamin transporter ABCD4-like isoform X1 [K05678; EC 7.6.2.8]
  138333055: long-chain fatty acid transport protein 2-like isoform X1 [K08746; EC 6.2.1.-, 6.2.1.3]
  138333057: long-chain fatty acid transport protein 2-like [K08746; EC 6.2.1.-, 6.2.1.3]
  138333535: long-chain fatty acid transport protein 2-like [K08746; EC 6.2.1.-, 6.2.1.3]
  138308222: long-chain-fatty-acid--CoA ligase 4-like [K01897; EC 6.2.1.3]
  138323313: long-chain-fatty-acid--CoA ligase 5-like isoform X1 [K01897; EC 6.2.1.3]
  138323869: long-chain-fatty-acid--CoA ligase 1-like [K01897; EC 6.2.1.3]
  138320818: peroxisomal trans-2-enoyl-CoA reductase-like [K07753; EC 1.3.1.38]
  138315241: enoyl-CoA delta isomerase 2-like [K13239; EC 5.3.3.8]
  138315337: peroxisomal coenzyme A diphosphatase NUDT7-like isoform X1 [K17879; EC 3.6.1.77]
  138315342: uncharacterized Nudix hydrolase NudL-like [K17879; EC 3.6.1.77]
  138332860: NAD-capped RNA hydrolase NUDT12-like isoform X1 [K03426; EC 3.6.1.22]
  138315869: acyl-coenzyme A diphosphatase NUDT19-like [K13355; EC 3.6.1.77]
  138316085: acyl-coenzyme A thioesterase 8-like isoform X1 [K11992; EC 3.1.2.27]
  138321875: carnitine O-acetyltransferase-like [K00624; EC 2.3.1.7]
  138314989: peroxisomal carnitine O-octanoyltransferase-like isoform X1 [K05940; EC 2.3.1.137]
  138314991: peroxisomal carnitine O-octanoyltransferase-like isoform X1 [K05940; EC 2.3.1.137]
  138325691: malonyl-CoA decarboxylase, mitochondrial-like isoform X1 [K01578; EC 4.1.1.9]
  138318355: dihydroxyacetone phosphate acyltransferase-like [K00649; EC 2.3.1.42]
  138321277: alkyldihydroxyacetonephosphate synthase, peroxisomal-like [K00803; EC 2.5.1.26]
  138330177: fatty acyl-CoA reductase 1-like [K13356; EC 1.2.1.84]
  138330179: fatty acyl-CoA reductase 1-like isoform X1 [K13356; EC 1.2.1.84]
  138330220: fatty acyl-CoA reductase 1-like isoform X1 [K13356; EC 1.2.1.84]
  138328583: LOW QUALITY PROTEIN: mevalonate kinase-like [K00869; EC 2.7.1.36]
  138331821: mevalonate kinase-like isoform X1 [K00869; EC 2.7.1.36]
  138332747: phosphomevalonate kinase-like isoform X1 [K13273; EC 2.7.4.2]
  138320764: alanine--glyoxylate aminotransferase-like [K00830; EC 2.6.1.44, 2.6.1.45, 2.6.1.51]
  138324789: D-aspartate oxidase-like [K00273; EC 1.4.3.3]
  138324839: D-amino-acid oxidase-like [K00273; EC 1.4.3.3]
  138315393: D-aspartate oxidase-like [K00272; EC 1.4.3.1]
  138315394: D-aspartate oxidase-like isoform X1 [K00272; EC 1.4.3.1]
  138315395: D-aspartate oxidase-like [K00272; EC 1.4.3.1]
  138316633: uncharacterized protein [K00272; EC 1.4.3.1]
  138333664: D-aspartate oxidase-like [K00272; EC 1.4.3.1]
  138309855: isocitrate dehydrogenase [NADP], mitochondrial-like [K00031; EC 1.1.1.42]
  138329409: isocitrate dehydrogenase [NADP] cytoplasmic-like isoform X1 [K00031; EC 1.1.1.42]
  138330651: peroxisomal sarcosine oxidase-like [K00306; EC 1.5.3.1, 1.5.3.7]
  138331509: peroxisomal sarcosine oxidase-like [K00306; EC 1.5.3.1, 1.5.3.7]
  138331825: peroxisomal sarcosine oxidase-like isoform X1 [K00306; EC 1.5.3.1, 1.5.3.7]
  138331826: peroxisomal sarcosine oxidase-like isoform X1 [K00306; EC 1.5.3.1, 1.5.3.7]
  138331837: peroxisomal sarcosine oxidase-like isoform X1 [K00306; EC 1.5.3.1, 1.5.3.7]
  138309300: hydroxymethylglutaryl-CoA lyase, mitochondrial-like [K01640; EC 4.1.3.4]
  138305097: catalase-like [K03781; EC 1.11.1.6]
  138305106: catalase-like isoform X1 [K03781; EC 1.11.1.6]
  138319158: peroxiredoxin-5, mitochondrial-like [K11187; EC 1.11.1.24]
  138323656: superoxide dismutase [Cu-Zn]-like [K04565; EC 1.15.1.1]
  138326337: superoxide dismutase [Cu-Zn]-like [K04565; EC 1.15.1.1]
  138304779: superoxide dismutase [Mn], mitochondrial-like [K04564; EC 1.15.1.1]
  138310732: LOW QUALITY PROTEIN: superoxide dismutase [Mn]-like [K04564; EC 1.15.1.1]
  138325047: peroxiredoxin-like [K13279; EC 1.11.1.24]
  138317620: glutathione S-transferase kappa 1-like [K13299; EC 2.5.1.18]
  138307938: LOW QUALITY PROTEIN: xanthine dehydrogenase/oxidase-like [K00106; EC 1.17.1.4, 1.17.3.2]
  138310641: LOW QUALITY PROTEIN: xanthine dehydrogenase/oxidase-like [K00106; EC 1.17.1.4, 1.17.3.2]
  138318466: xanthine dehydrogenase/oxidase-like [K00106; EC 1.17.1.4, 1.17.3.2]
  138321278: xanthine dehydrogenase/oxidase-like [K00106; EC 1.17.1.4, 1.17.3.2]
  138322284: xanthine dehydrogenase/oxidase-like [K00106; EC 1.17.1.4, 1.17.3.2]
  138329561: xanthine dehydrogenase/oxidase-like [K00106; EC 1.17.1.4, 1.17.3.2]
  138315940: dehydrogenase/reductase SDR family member 4-like [K11147; EC 1.1.-.-]
  138315941: dehydrogenase/reductase SDR family member 4-like isoform X1 [K11147; EC 1.1.-.-]

This pathway is Peroxisome - Argopecten irradians (bay scallop).
KEGG pathway airr04146
Class: Cellular Processes > Transport and catabolism
